Organism: Pandoraea sputorum. Proteins placed by automatic annotation (unreviewed entries).

Sub-pathway: (R)-lactate from methylglyoxal
Step 1 of 2: lactoylglutathione lyase (EC 4.4.1.5). Genes: gloA (SAMEA4530655_04408, A0A239SVS0)
  (R)-S-lactoylglutathione = methylglyoxal + glutathione [RHEA:19069]
Step 2 of 2: hydroxyacylglutathione hydrolase (EC 3.1.2.6). Genes: gloB (SAMEA4530655_01403, A0A239SDI0)
  an S-(2-hydroxyacyl)glutathione + H2O = a 2-hydroxy carboxylate + glutathione + H(+) [RHEA:21864]

Pathway: methylglyoxal degradation (secondary metabolite metabolism) in Pandoraea sputorum.
